Organism: Flavobacterium stagni. Proteins placed by automatic annotation (unreviewed entries).

Sub-pathway: (S)-3-hydroxy-3-methylglutaryl-CoA from (R)-mevalonate
Step 1 of 1: hydroxymethylglutaryl-CoA reductase (EC 1.1.1.88). Genes: EQG61_09790 (A0A4Q1K9R8)
  (R)-mevalonate + 2 NAD(+) + CoA = (3S)-3-hydroxy-3-methylglutaryl-CoA + 2 NADH + 2 H(+) [RHEA:14833]

Pathway: (R)-mevalonate degradation (metabolic intermediate metabolism) in Flavobacterium stagni.
